CDP-diacylglycerol biosynthesis in Methylotenera mobilis JLW8

Class: Phospholipid metabolism. Proteins placed by automatic annotation (unreviewed entries).

Sub-pathway: CDP-diacylglycerol from sn-glycerol 3-phosphate
Step 3 of 3: phosphatidate cytidylyltransferase (EC 2.7.7.41). Genes: Mmol_1163 (C6WVX0)
  a 1,2-diacyl-sn-glycero-3-phosphate + CTP + H(+) = a CDP-1,2-diacyl-sn-glycerol + diphosphate [RHEA:16229]
